Organism: Cettia cetti. Proteins placed by automatic annotation (unreviewed entries).

Sub-pathway: selenocysteinyl-tRNA(Sec) from L-seryl-tRNA(Sec) (archaeal/eukaryal route)
Step 2 of 2: O-phospho-L-seryl-tRNA(Sec):L-selenocysteinyl-tRNA synthase (EC 2.9.1.2). Genes: Sepsecs (CETCET_R14463, A0A7L3QZJ7)
  O-phospho-L-seryl-tRNA(Sec) + selenophosphate + H2O = L-selenocysteinyl-tRNA(Sec) + 2 phosphate [RHEA:25041]

Pathway: selenocysteinyl-tRNA(Sec) biosynthesis (aminoacyl-trna biosynthesis) in Cettia cetti.
